A KEGG organism pathway
Organism: Thermoanaerobacter italicus (Prokaryotes > Bacteria > Clostridia > Thermoanaerobacter)
The steps and any description are KEGG's general ones. This genome's genes are matched to them by orthology.

## Reactions
* UDP-N-acetyl-alpha-D-glucosamine => UDP-N-acetyl-3-(1-carboxyvinyl)-D-glucosamine. Phosphoenolpyruvate + UDP-N-acetyl-alpha-D-glucosamine <=> UDP-N-acetyl-3-(1-carboxyvinyl)-D-glucosamine + Orthophosphate (R00660, EC 2.5.1.7). Catalysed by UDP-N-acetylglucosamine 1-carboxyvinyltransferase: Thit_0136, Thit_1481, Thit_2307.
* UDP-N-acetyl-3-(1-carboxyvinyl)-D-glucosamine => UDP-N-acetylmuramate. UDP-N-acetylmuramate + NAD+ <=> UDP-N-acetyl-3-(1-carboxyvinyl)-D-glucosamine + NADH + H+ (R03191, EC 1.3.1.98). Catalysed by UDP-N-acetylmuramate dehydrogenase: Thit_1648.
* UDP-N-acetylmuramate => UDP-N-acetylmuramoyl-L-alanine. ATP + UDP-N-acetylmuramate + L-Alanine <=> ADP + Orthophosphate + UDP-N-acetylmuramoyl-L-alanine (R03193, EC 6.3.2.8). Catalysed by UDP-N-acetylmuramate--alanine ligase: Thit_2243.
* UDP-N-acetylmuramoyl-L-alanine => UDP-N-acetylmuramoyl-L-alanyl-D-glutamate. ATP + UDP-N-acetylmuramoyl-L-alanine + D-Glutamate <=> ADP + Orthophosphate + UDP-N-acetylmuramoyl-L-alanyl-D-glutamate (R02783, EC 6.3.2.9). Catalysed by UDP-N-acetylmuramoylalanine--D-glutamate ligase: Thit_1484.
* UDP-N-acetylmuramoyl-L-alanyl-gamma-D-glutamyl-L-lysine + D-Alanyl-D-alanine => UDPMurNAc(oyl-L-Ala-D-gamma-Glu-L-Lys-D-Ala-D-Ala). ATP + UDP-N-acetylmuramoyl-L-alanyl-gamma-D-glutamyl-L-lysine + D-Alanyl-D-alanine <=> ADP + Orthophosphate + UDPMurNAc(oyl-L-Ala-D-gamma-Glu-L-Lys-D-Ala-D-Ala) (R04573, EC 6.3.2.10). Catalysed by UDP-N-acetylmuramoyl-tripeptide--D-alanyl-D-alanine ligase: Thit_1486.
* UDPMurNAc(oyl-L-Ala-D-gamma-Glu-L-Lys-D-Ala-D-Ala) + di-trans,poly-cis-Undecaprenyl phosphate => MurAc(oyl-L-Ala-D-gamma-Glu-L-Lys-D-Ala-D-Ala)-diphospho-undecaprenol. UDPMurNAc(oyl-L-Ala-D-gamma-Glu-L-Lys-D-Ala-D-Ala) + di-trans,poly-cis-Undecaprenyl phosphate <=> UMP + MurAc(oyl-L-Ala-D-gamma-Glu-L-Lys-D-Ala-D-Ala)-diphospho-undecaprenol (R05629, EC 2.7.8.13). Catalysed by phospho-N-acetylmuramoyl-pentapeptide-transferase: Thit_1485.
* MurAc(oyl-L-Ala-D-gamma-Glu-L-Lys-D-Ala-D-Ala)-diphospho-undecaprenol => Undecaprenyl-diphospho-N-acetylmuramoyl-(N-acetylglucosamine)-L-alanyl-gamma-D-glutamyl-L-lysyl-D-alanyl-D-alanine. MurAc(oyl-L-Ala-D-gamma-Glu-L-Lys-D-Ala-D-Ala)-diphospho-undecaprenol + UDP-N-acetyl-alpha-D-glucosamine <=> Undecaprenyl-diphospho-N-acetylmuramoyl-(N-acetylglucosamine)-L-alanyl-gamma-D-glutamyl-L-lysyl-D-alanyl-D-alanine + UDP (R05662, EC 2.4.1.227). Catalysed by UDP-N-acetylglucosamine--N-acetylmuramyl-(pentapeptide) pyrophosphoryl-undecaprenol N-acetylglucosamine transferase: Thit_1482.
* Undecaprenyl-diphospho-N-acetylmuramoyl-(N-acetylglucosamine)-L-alanyl-gamma-D-glutamyl-L-lysyl-D-alanyl-D-alanine => Undecaprenyl-diphospho-N-acetylmuramoyl-(N-acetylglucosamine)-L-alanyl-D-isoglutaminyl-L-lysyl-D-alanyl-D-alanine. ATP + Undecaprenyl-diphospho-N-acetylmuramoyl-(N-acetylglucosamine)-L-alanyl-gamma-D-glutamyl-L-lysyl-D-alanyl-D-alanine + Ammonia <=> ADP + Orthophosphate + Undecaprenyl-diphospho-N-acetylmuramoyl-(N-acetylglucosamine)-L-alanyl-D-isoglutaminyl-L-lysyl-D-alanyl-D-alanine (R05030, EC 6.3.5.13). Catalysed by lipid II isoglutaminyl synthase (glutamine-hydrolysing): Thit_0007; lipid II isoglutaminyl synthase (glutamine-hydrolysing): Thit_0008.
* UDP-N-acetylmuramoyl-L-alanyl-D-glutamate => UDP-N-acetylmuramoyl-L-alanyl-gamma-D-glutamyl-meso-2,6-diaminopimelate. ATP + UDP-N-acetylmuramoyl-L-alanyl-D-glutamate + meso-2,6-Diaminoheptanedioate <=> ADP + Orthophosphate + UDP-N-acetylmuramoyl-L-alanyl-gamma-D-glutamyl-meso-2,6-diaminopimelate (R02788, EC 6.3.2.13). Catalysed by UDP-N-acetylmuramoyl-L-alanyl-D-glutamate--2,6-diaminopimelate ligase: Thit_1487.
* UDP-N-acetylmuramoyl-L-alanyl-gamma-D-glutamyl-meso-2,6-diaminopimelate + D-Alanyl-D-alanine => UDP-N-acetylmuramoyl-L-alanyl-D-glutamyl-6-carboxy-L-lysyl-D-alanyl-D-alanine. ATP + UDP-N-acetylmuramoyl-L-alanyl-gamma-D-glutamyl-meso-2,6-diaminopimelate + D-Alanyl-D-alanine <=> ADP + Orthophosphate + UDP-N-acetylmuramoyl-L-alanyl-D-glutamyl-6-carboxy-L-lysyl-D-alanyl-D-alanine (R04617, EC 6.3.2.10). Catalysed by UDP-N-acetylmuramoyl-tripeptide--D-alanyl-D-alanine ligase: Thit_1486.
* UDP-N-acetylmuramoyl-L-alanyl-D-glutamyl-6-carboxy-L-lysyl-D-alanyl-D-alanine + di-trans,poly-cis-Undecaprenyl phosphate => Undecaprenyl-diphospho-N-acetylmuramoyl-L-alanyl-D-glutamyl-meso-2,6-diaminopimeloyl-D-alanyl-D-alanine. UDP-N-acetylmuramoyl-L-alanyl-D-glutamyl-6-carboxy-L-lysyl-D-alanyl-D-alanine + di-trans,poly-cis-Undecaprenyl phosphate <=> UMP + Undecaprenyl-diphospho-N-acetylmuramoyl-L-alanyl-D-glutamyl-meso-2,6-diaminopimeloyl-D-alanyl-D-alanine (R05630, EC 2.7.8.13). Catalysed by phospho-N-acetylmuramoyl-pentapeptide-transferase: Thit_1485.
* Undecaprenyl-diphospho-N-acetylmuramoyl-L-alanyl-D-glutamyl-meso-2,6-diaminopimeloyl-D-alanyl-D-alanine => Undecaprenyl-diphospho-N-acetylmuramoyl-(N-acetylglucosamine)-L-alanyl-D-glutamyl-meso-2,6-diaminopimeloyl-D-alanyl-D-alanine. Undecaprenyl-diphospho-N-acetylmuramoyl-L-alanyl-D-glutamyl-meso-2,6-diaminopimeloyl-D-alanyl-D-alanine + UDP-N-acetyl-alpha-D-glucosamine <=> Undecaprenyl-diphospho-N-acetylmuramoyl-(N-acetylglucosamine)-L-alanyl-D-glutamyl-meso-2,6-diaminopimeloyl-D-alanyl-D-alanine + UDP (R05032, EC 2.4.1.227). Catalysed by UDP-N-acetylglucosamine--N-acetylmuramyl-(pentapeptide) pyrophosphoryl-undecaprenol N-acetylglucosamine transferase: Thit_1482.
* UDP-N-acetyl-3-(1-carboxyvinyl)-D-glucosamine => UDP-N-acetylmuramate. UDP-N-acetylmuramate + NADP+ <=> UDP-N-acetyl-3-(1-carboxyvinyl)-D-glucosamine + NADPH + H+ (R03192, EC 1.3.1.98). Catalysed by UDP-N-acetylmuramate dehydrogenase: Thit_1648.
* D-Alanine <=> D-Alanyl-D-alanine. ATP + 2 D-Alanine <=> ADP + Orthophosphate + D-Alanyl-D-alanine (R01150, EC 6.3.2.4). Catalysed by D-alanine-D-alanine ligase: Thit_0058, Thit_2216.
* trans,trans-Farnesyl diphosphate => di-trans,poly-cis-Undecaprenyl diphosphate. trans,trans-Farnesyl diphosphate + 8 Isopentenyl diphosphate <=> di-trans,poly-cis-Undecaprenyl diphosphate + 8 Diphosphate (R06447, EC 2.5.1.31). Catalysed by undecaprenyl diphosphate synthase: Thit_1198.
* di-trans,poly-cis-Undecaprenyl diphosphate => di-trans,poly-cis-Undecaprenyl phosphate. di-trans,poly-cis-Undecaprenyl diphosphate + H2O <=> di-trans,poly-cis-Undecaprenyl phosphate + Orthophosphate (R05627, EC 3.6.1.27). Catalysed by undecaprenyl-diphosphatase: Thit_0956.

## Other genes on the map
* Thit_0273: penicillin-binding protein, 1A family [K05366; EC 2.4.99.28, 3.4.16.4]
* Thit_1483: cell division protein FtsW [K03588; EC 2.4.99.28]
* Thit_1768: cell cycle protein [K03588; EC 2.4.99.28]
* Thit_0841: rod shape-determining protein RodA [K05837; EC 2.4.99.28]
* Thit_0837: penicillin-binding protein 2 [K05515; EC 3.4.16.4]
* Thit_1052: Peptidoglycan glycosyltransferase [K05515; EC 3.4.16.4]
* Thit_1488: stage V sporulation protein
* (sporulation-specific: penicillin-binding protein)
* Thit_1697: Peptidoglycan glycosyltransferase [K08384]
* Thit_1767: Peptidoglycan glycosyltransferase [K05364]
* Thit_0864: Serine-type D-Ala-D-Ala carboxypeptidase [K07258; EC 3.4.16.4]
* Thit_1109: Serine-type D-Ala-D-Ala carboxypeptidase [K07258; EC 3.4.16.4]
* Thit_1124: Serine-type D-Ala-D-Ala carboxypeptidase [K07258; EC 3.4.16.4]

Name of this pathway: Peptidoglycan biosynthesis - Thermoanaerobacter italicus
KEGG pathway tit00550
Class: Metabolism > Glycan biosynthesis and metabolism
